Pathway: DNA replication - Anabaenopsis elenkinii
KEGG pathway aee03030
Organism: Anabaenopsis elenkinii (Prokaryotes > Bacteria > Cyanobacteriota > Anabaenopsis)
Genes are placed on KEGG's reference pathway by orthology. The organism may not use every step.
Class: Genetic Information Processing > Replication and repair

Genes:
- IM676_02700: trans-splicing intein-formed DNA polymerase III subunit alpha C-terminal partner DnaE-C [K02337; EC 2.7.7.7]
- IM676_05650: trans-splicing intein-formed DNA polymerase III subunit alpha C-terminal partner DnaE-C [K02337; EC 2.7.7.7]
- IM676_07220: DNA polymerase III subunit alpha [K02337; EC 2.7.7.7]
- IM676_13365: DNA polymerase III subunit gamma/tau [K02343; EC 2.7.7.7]
- holB (IM676_05995): DNA polymerase III subunit delta' [K02341; EC 2.7.7.7]
- holA (IM676_10660): DNA polymerase III subunit delta [K02340; EC 2.7.7.7]
- IM676_17605: DNA polymerase III subunit beta [K02338; EC 2.7.7.7]
- dnaB (IM676_01195): replicative DNA helicase [K02314; EC 5.6.2.3]
- IM676_14570: DNA primase [K02316; EC 2.7.7.101]
- IM676_16160: single-stranded DNA-binding protein [K03111]
- rnhA (IM676_05875): ribonuclease HI [K03469; EC 3.1.26.4]
- IM676_08505: ribonuclease HII [K03470; EC 3.1.26.4]
- polA (IM676_09110): DNA polymerase I [K02335; EC 2.7.7.7]
- ligA (IM676_06170): NAD-dependent DNA ligase LigA [K01972; EC 6.5.1.2]
